L-lysine biosynthesis via DAP pathway in Sandaracinus amylolyticus

Class: Amino-acid biosynthesis. Proteins placed by automatic annotation (unreviewed entries).

Sub-pathway: (S)-tetrahydrodipicolinate from L-aspartate
Step 1 of 4: aspartate kinase (EC 2.7.2.4). Genes: DB32_003583 (A0A0F6SF71), DB32_004060 (A0A0F6W439)
  L-aspartate + ATP = 4-phospho-L-aspartate + ADP [RHEA:23776]
Step 2 of 4: aspartate-semialdehyde dehydrogenase (EC 1.2.1.11). Genes: asd (DB32_004264, A0A0F6W4J1)
  L-aspartate 4-semialdehyde + phosphate + NADP(+) = 4-phospho-L-aspartate + NADPH + H(+) [RHEA:24284]
Step 3 of 4: 4-hydroxy-tetrahydrodipicolinate synthase (EC 4.3.3.7). Genes: dapA (DB32_002454, A0A0F6W1V9)
  L-aspartate 4-semialdehyde + pyruvate = (2S,4S)-4-hydroxy-2,3,4,5-tetrahydrodipicolinate + H2O + H(+) [RHEA:34171]
Step 4 of 4: 4-hydroxy-tetrahydrodipicolinate reductase (EC 1.17.1.8). Genes: dapB (DB32_002453, A0A0F6SEJ5)
  (S)-2,3,4,5-tetrahydrodipicolinate + NADP(+) + H2O = (2S,4S)-4-hydroxy-2,3,4,5-tetrahydrodipicolinate + NADPH + H(+) [RHEA:35331]
  (S)-2,3,4,5-tetrahydrodipicolinate + NAD(+) + H2O = (2S,4S)-4-hydroxy-2,3,4,5-tetrahydrodipicolinate + NADH + H(+) [RHEA:35323]

Sub-pathway: DL-2,6-diaminopimelate from LL-2,6-diaminopimelate
Step 1 of 1: diaminopimelate epimerase (EC 5.1.1.7). Genes: dapF (DB32_007106, A0A0F6YN36)
  (2S,6S)-2,6-diaminopimelate = meso-2,6-diaminopimelate [RHEA:15393]

Sub-pathway: L-lysine from DL-2,6-diaminopimelate
Step 1 of 1: diaminopimelate decarboxylase (EC 4.1.1.20). Genes: lysA (DB32_003457, A0A0F6W3F8)
  meso-2,6-diaminopimelate + H(+) = L-lysine + CO2 [RHEA:15101]
